L-tryptophan biosynthesis in Methanosarcina barkeri 3

Class: Amino-acid biosynthesis. Proteins placed by automatic annotation (unreviewed entries).

Sub-pathway: L-tryptophan from chorismate
Step 1 of 5: anthranilate synthase (EC 4.1.3.27). Genes: trpE (MSBR3_0501, A0A0E3SFH6)
  chorismate + L-glutamine = anthranilate + pyruvate + L-glutamate + H(+) [RHEA:21732]
Step 2 of 5: anthranilate phosphoribosyltransferase (EC 2.4.2.18). Genes: trpD (MSBR3_0499, A0A0E3SJW0)
  N-(5-phospho-beta-D-ribosyl)anthranilate + diphosphate = 5-phospho-alpha-D-ribose 1-diphosphate + anthranilate [RHEA:11768]
Step 3 of 5: phosphoribosylanthranilate isomerase (EC 5.3.1.24). Genes: trpF (MSBR3_0119, A0A0E3SJB0), trpF (MSBR3_0500, A0A0E3SKK4)
  N-(5-phospho-beta-D-ribosyl)anthranilate = 1-(2-carboxyphenylamino)-1-deoxy-D-ribulose 5-phosphate [RHEA:21540]
Step 4 of 5: indole-3-glycerol-phosphate synthase (EC 4.1.1.48). Genes: trpC (MSBR3_0496, A0A0E3SFH2)
  1-(2-carboxyphenylamino)-1-deoxy-D-ribulose 5-phosphate + H(+) = (1S,2R)-1-C-(indol-3-yl)glycerol 3-phosphate + CO2 + H2O [RHEA:23476]
Step 5 of 5: tryptophan synthase (EC 4.2.1.20). Genes: trpA (MSBR3_0498, A0A0E3SID3), trpB (MSBR3_1455, A0A0E3SMC5), trpB (MSBR3_0497, A0A0E3WX69)
  (1S,2R)-1-C-(indol-3-yl)glycerol 3-phosphate + L-serine = D-glyceraldehyde 3-phosphate + L-tryptophan + H2O [RHEA:10532]
